MapMan bin: Solute transport > carrier-mediated transport > DMT superfamily > NST-TPT group > nucleotide sugar transporter (UTR6)
Species: Magnolia biondii
Database: MapMan bin assignment (PLAZA 5.0)
Identifier: 24.2.1.1.6
Parent bin: Solute transport > carrier-mediated transport > DMT superfamily > NST-TPT group

Genes assigned to this bin (2):
- MBI08_g46113_MAGBIO
- MBI11_g35031_MAGBIO
